One subsystem of EMBL GEMs Nocardia jejuensis NBRC 103114, a genome-scale metabolic model of Nocardia jejuensis NBRC 103114: 14 reactions and 22 genes.
The model file names no subsystems; reactions are grouped by the subsystem or pathway that their identifiers have in BiGG, VMH, KEGG or MetaCyc, so a group may be only a fragment of its pathway.

- CoA + S Succinyldihydrolipoamide -> Succinyl-CoA + Dihydrolipoamide in the cytosol. Oxoglutarate dehydrogenase (dihydrolipoamide S-succinyltransferase) (EC 2.3.1.61), encoded by WP_067696851.1.
- ATP + CoA + Succinate <-> ADP + Phosphate + Succinyl-CoA in the cytosol. Succinyl-CoA synthetase (ADP-forming) (EC 6.2.1.5), encoded by WP_067698149.1 and WP_067698151.1.
- 2-Demethylmenaquinol 8 + Fumarate -> 2-Demethylmenaquinone 8 + Succinate in the cytosol. Fumarate reductase (EC 1.3.99.1), encoded by (WP_067695312.1 and WP_067698334.1 and WP_067698336.1 and WP_084478733.1) or (WP_067698332.1 and WP_067698334.1 and WP_067698336.1 and WP_084478733.1) or (WP_067698334.1 and WP_067698336.1 and WP_084478446.1 and WP_084478733.1).
- Fumarate + H2O <-> L-Malate in the cytosol. Fumarase (EC 4.2.1.2), encoded by WP_067689844.1 or WP_067703337.1.
- L-Malate + NAD+ <-> H+ + NADH + Oxaloacetate in the cytosol. Malate dehydrogenase (EC 1.1.1.37), encoded by WP_067692017.1.
- Acetyl-CoA + H2O + Oxaloacetate -> Citrate + CoA + H+ in the cytosol. Citrate synthase (EC 2.3.3.3), encoded by WP_067695994.1 or WP_067703650.1 or WP_084479174.1.
- Citrate <-> Isocitrate in the cytosol. Aconitase (EC 4.2.1.3), encoded by WP_067704412.1.
- Isocitrate + NADP+ <-> 2-Oxoglutarate + CO2 + NADPH in the cytosol. Isocitrate dehydrogenase (NADP) (EC 1.1.1.42), encoded by WP_067698283.1.
- 2-Oxoglutarate + H+ -> CO2 + Succinic semialdehyde in the cytosol. 2 oxoglutarate decarboxylase (EC 4.1.1.71), encoded by WP_084477788.1.
- Citrate -> Acetate + Oxaloacetate in the cytosol. Citrate lyase (EC 4.1.3.6), encoded by WP_067699897.1.
- L-Malate + Ubiquinone-8 -> Oxaloacetate + Ubiquinol-8 in the cytosol. Malate dehydrogenase (ubiquinone 8 as acceptor), encoded by WP_067700148.1 or WP_084478824.1.
- L-Malate + Menaquinone 8 -> Menaquinol 8 + Oxaloacetate in the cytosol. Malate dehydrogenase (menaquinone 8 as acceptor), encoded by WP_067700148.1 or WP_084478824.1.
- Fumarate + Menaquinol 8 -> Menaquinone 8 + Succinate in the cytosol. Fumarate reductase, encoded by (WP_067695312.1 and WP_067698334.1 and WP_067698336.1 and WP_084478733.1) or (WP_067698332.1 and WP_067698334.1 and WP_067698336.1 and WP_084478733.1) or (WP_067698334.1 and WP_067698336.1 and WP_084478446.1 and WP_084478733.1).
- FADH2 + Fumarate -> FAD + Succinate in the cytosol. Succinate dehydrogenase (EC 1.3.5.1), encoded by WP_067698774.1 or (WP_067695312.1 and WP_067698334.1 and WP_067698336.1 and WP_084478733.1) or (WP_067698332.1 and WP_067698334.1 and WP_067698336.1 and WP_084478733.1) or (WP_067698334.1 and WP_067698336.1 and WP_084478446.1 and WP_084478733.1).

Subsystem: Citric Acid Cycle